DUMP biosynthesis in Pelagibacterium halotolerans B2

Class: Pyrimidine metabolism. Proteins placed by automatic annotation (unreviewed entries).

Sub-pathway: dUMP from dCTP (dUTP route)
Step 2 of 2: dUTP diphosphatase (EC 3.6.1.23). Genes: dut (KKY_3427, G4R8K9)
  dUTP + H2O = dUMP + diphosphate + H(+) [RHEA:10248]
